Organism: Lotus japonicus
Source: MapMan bin assignment (PLAZA 5.0)

Methyltransferase (1):
Lj5g0012927

MapMan bin: RNA processing > organelle machinery > RNA modification > rRNA methylation
Identifier: 16.11.3.2
Parent bin: RNA processing > organelle machinery > RNA modification
Child terms with annotated genes: RNA processing > organelle machinery > RNA modification > rRNA methylation > rRNA methyltransferase (CMAL) (1)
